One subsystem of EMBL GEMs Novosphingobium resinovorum SA1, a genome-scale metabolic model of Novosphingobium resinovorum SA1: 3 reactions and 2 genes.
The model file names no subsystems; reactions are grouped by the subsystem or pathway that their identifiers have in BiGG, VMH, KEGG or MetaCyc, so a group may be only a fragment of its pathway.

1. FMN reductase  NADPH dependent
   FMN + H+ + NADPH => NADP+ + Flavin mononucleotide reduced  (cytosol)

2. NADH dehydrogenase  Menaquinone 7  no proton
   H+ + NADH + Menaquinone 7 => NAD+ + Menaquinol 7  (cytosol)
   Genes: BES08_RS21730 or BES08_RS29740

3. Nitrate reductase
   2 H+ [cytosol] + Nitrate [cytosol] + Menaquinol 7 [cytosol] => H2O [cytosol] + Nitrite [cytosol] + 2 H+ [extracellular space] + Menaquinone 7 [cytosol]

Subsystem: Membrane bioenergetics